Phytohormone action > gibberellin > perception and signal transduction > receptor protein (GID1)
Quercus lobata, MapMan bin assignment (PLAZA 5.0)

Identifier: 11.6.2.1
Parent bin: Phytohormone action > gibberellin > perception and signal transduction

Genes assigned to this bin (3):
- LOC115971792 (gibberellin receptor GID1B-like)
- LOC115981594 (gibberellin receptor GID1C-like)
- LOC115981659 (gibberellin receptor GID1C-like)
